Teichoic acid biosynthesis in Solibacillus silvestris StLB046

Class: Cell wall biogenesis. Proteins placed by automatic annotation (unreviewed entries).

Member: N-acetylglucosaminyldiphosphoundecaprenol N-acetyl-beta-D-mannosaminyltransferase (EC 2.4.1.187). Genes: tagA (SSIL_3350, F2F3X5)
  UDP-N-acetyl-alpha-D-mannosamine + N-acetyl-alpha-D-glucosaminyl-di-trans,octa-cis-undecaprenyl diphosphate = N-acetyl-beta-D-mannosaminyl-(1->4)-N-acetyl-alpha-D-glucosaminyl di-trans,octa-cis-undecaprenyl diphosphate + UDP + H(+) [RHEA:16053]
